One subsystem of EMBL GEMs Planobispora rosea ATCC 53733, a genome-scale metabolic model of Planobispora rosea ATCC 53733: 5 reactions and 10 genes.
The model file names no subsystems; reactions are grouped by the subsystem or pathway that their identifiers have in BiGG, VMH, KEGG or MetaCyc, so a group may be only a fragment of its pathway.

1. Fumarate reductase / succinate dehydrogenase (irreversible) (periplasmic, membrane potential dissipating)
   Menaquinone 8 [cytosol] + Succinate [cytosol] + 2 H+ [periplasm] → Fumarate [cytosol] + 2 H+ [cytosol] + Menaquinol 8 [cytosol]
   Genes: WP_068927072.1 and WP_068929182.1 and WP_084780702.1

2. Gamma-hydroxybutyrate dehydrogenase (NADPH), EC 1.1.1.-, 1.1.1.
   H+ + NADPH + Succinic semialdehyde ⇌ Gamma-hydroxybutyrate + NADP+  (cytosol)
   Genes: WP_068925150.1

3. Isobutyryl-CoA mutase, EC 5.4.99.13
   Butanoyl-CoA ⇌ Isobutyryl-CoA  (cytosol)
   Genes: WP_068921294.1 and WP_068921679.1

4. Inositol 2-dehydrogenase, EC 1.1.1.18
   Myo-Inositol + NAD+ → H+ + NADH + 2-Inosose  (cytosol)
   Genes: WP_068925944.1 or WP_068927142.1 or WP_068928876.1

5. Pyruvate,phosphate dikinase., EC 2.7.9.1
   ATP + Phosphate + Pyruvate → AMP + H+ + Phosphoenolpyruvate + Diphosphate  (cytosol)
   Genes: WP_068922121.1

Genes: WP_068927072.1, WP_068929182.1, WP_084780702.1, WP_068925150.1, WP_068921294.1, WP_068921679.1, WP_068925944.1, WP_068927142.1, WP_068928876.1, WP_068922121.1

Subsystem: Central Metabolism